Sulfoquinovose metabolism - Parazoarcus communis
KEGG pathway acom00566
Organism: Parazoarcus communis (Prokaryotes > Bacteria > Betaproteobacteria > Parazoarcus)
Genes are placed on KEGG's reference pathway by orthology. The organism may not use every step.
Class: Metabolism > Carbohydrate metabolism

Reactions:
* D-Glucose 1-phosphate => UDP-glucose. UTP + D-Glucose 1-phosphate <=> Diphosphate + UDP-glucose (R00289, EC 2.7.7.9). Catalysed by UTP---glucose-1-phosphate uridylyltransferase: CEW83_08575.
* Links (S)-3-Sulfolactate and 3-Sulfopyruvate. (S)-3-Sulfolactate + NAD+ <=> 3-Sulfopyruvate + NADH + H+ (R05693, EC 1.1.1.310). Catalysed by (S)-sulfolactate dehydrogenase: CEW83_08350.
* Links (2S)-2,3-Dihydroxypropane-1-sulfonate and 2-Oxo-3-hydroxypropane-1-sulfonate. (2S)-2,3-Dihydroxypropane-1-sulfonate + NADP+ <=> 2-Oxo-3-hydroxypropane-1-sulfonate + NADPH + H+ (R13574, EC 1.1.1.-). Catalysed by (S)-2,3-Dihydroxypropane-1-sulfonate 2-dehydrogenase: CEW83_08430.
* Links 2-Oxo-3-hydroxypropane-1-sulfonate and (R)-2,3-Dihydroxypropane-1-sulfonate. 2-Oxo-3-hydroxypropane-1-sulfonate + NADH + H+ <=> (R)-2,3-Dihydroxypropane-1-sulfonate + NAD+ (R13575, EC 1.1.1.-). Catalysed by (R)-2,3-Dihydroxypropane-1-sulfonate 2-dehydrogenase: CEW83_08435.
* Links (R)-2,3-Dihydroxypropane-1-sulfonate and (2R)-3-Sulfolactate. (R)-2,3-Dihydroxypropane-1-sulfonate + 2 NAD+ + H2O <=> (2R)-3-Sulfolactate + 2 NADH + 2 H+ (R09545, EC 1.1.1.308). Catalysed by sulfopropanediol 3-dehydrogenase: hisD (CEW83_08425).
* (2R)-3-Sulfolactate <=> 3-Sulfopyruvate. (2R)-3-Sulfolactate + NAD+ <=> 3-Sulfopyruvate + NADH + H+ (R07136, EC 1.1.1.37). Catalysed by malate dehydrogenase: CEW83_01350.
* Links (2R)-3-Sulfolactate and 3-Sulfopyruvate. (2R)-3-Sulfolactate + NADP+ <=> 3-Sulfopyruvate + NADPH + H+ (R07137, EC 1.1.1.338). Catalysed by (2R)-3-sulfolactate dehydrogenase (NADP+): CEW83_08345.
* Links (2R)-3-Sulfolactate and Pyruvate. (2R)-3-Sulfolactate <=> Pyruvate + HSO3- (R07633, EC 4.4.1.24). Catalysed by (2R)-sulfolactate sulfo-lyase subunit alpha: CEW83_08375; (2R)-sulfolactate sulfo-lyase subunit beta: CEW83_08370.

Compounds on the reference map, across all species:
Pyruvate; UDP-glucose; D-Glucose; Sulfite; D-Glucose 1-phosphate; D-Xylulose 5-phosphate; Sulfoacetaldehyde; 2-Hydroxyethanesulfonate; Hydroxyacetone; 3-Sulfopyruvate; HSO3-; (S)-3-Sulfolactate; UDP-6-sulfoquinovose; (2R)-3-Sulfolactate; Sulfoquinovosyldiacylglycerol; Sulfoacetate; (R)-2,3-Dihydroxypropane-1-sulfonate; Sulfoacetyl-CoA; 6-Deoxy-6-sulfo-D-fructose; 6-Deoxy-6-sulfo-D-fructose 1-phosphate; 6-Deoxy-6-sulfo-D-glucono-1,5-lactone; 2-Dehydro-3,6-dideoxy-6-sulfo-D-gluconate; (2S)-3-Sulfolactaldehyde; 6-Deoxy-6-sulfo-D-gluconate; 6-Sulfo-alpha-D-quinovose; 6-Sulfo-beta-D-quinovose; (2S)-2,3-Dihydroxypropane-1-sulfonate; 3-Oxopropane-1-sulfonate; 6-Dehydro-D-glucose; 4-Deoxy-4-sulfo-D-erythrose; 4-Deoxy-4-sulfo-D-erythrulose; 3-Hydroxypropane-1-sulfonate; 3-Sulfopropionyl-CoA; 3-Sulfopropionate; 2-Oxo-3-hydroxypropane-1-sulfonate; 2-Dehydro-3,6-dideoxy-6-sulfo-D-galactonate; 6-Deoxy-6-sulfo-D-galactonate; Sulfofucose; 6-Deoxy-6-sulfo-D-galactono-1,5-lactone

Related pathways:
* Glycolysis / Gluconeogenesis; Taurine and hypotaurine metabolism; Pyruvate metabolism; Propanoate metabolism; Sulfur metabolism
